UMP biosynthesis via de novo pathway in Methanococcoides methylutens MM1

Class: Pyrimidine metabolism. Proteins placed by automatic annotation (unreviewed entries).

Sub-pathway: (S)-dihydroorotate from bicarbonate
Step 1 of 3: carbamoyl-phosphate synthase (glutamine-hydrolyzing) (EC 6.3.5.5); glutaminase (EC 3.5.1.2). Genes: carA (MCMEM_1370, A0A0E3SSD6)
  hydrogencarbonate + L-glutamine + 2 ATP + H2O = carbamoyl phosphate + L-glutamate + 2 ADP + phosphate + 2 H(+) [RHEA:18633]
  L-glutamine + H2O = L-glutamate + NH4(+) [RHEA:15889]
Step 1 of 3: carbamoyl-phosphate synthase (glutamine-hydrolyzing) (EC 6.3.5.5); carbamoyl-phosphate synthase (ammonia) (EC 6.3.4.16). Genes: carB (MCMEM_1371, A0A0E3X084)
  hydrogencarbonate + L-glutamine + 2 ATP + H2O = carbamoyl phosphate + L-glutamate + 2 ADP + phosphate + 2 H(+) [RHEA:18633]
  hydrogencarbonate + NH4(+) + 2 ATP = carbamoyl phosphate + 2 ADP + phosphate + 2 H(+) [RHEA:18029]
Step 2 of 3: aspartate carbamoyltransferase (EC 2.1.3.2). Genes: pyrB (MCMEM_0647, A0A0E3WZ27)
  carbamoyl phosphate + L-aspartate = N-carbamoyl-L-aspartate + phosphate + H(+) [RHEA:20013]
Step 3 of 3: dihydroorotase (EC 3.5.2.3). Genes: pyrC (MCMEM_1033, A0A0E3SQS3)
  (S)-dihydroorotate + H2O = N-carbamoyl-L-aspartate + H(+) [RHEA:24296]

Sub-pathway: orotate from (S)-dihydroorotate (NAD(+) route)
Step 1 of 1: dihydroorotate dehydrogenase (NAD(+)) (EC 1.3.1.14). Genes: pyrD (MCMEM_1677, A0A0E3X0I3)
  (S)-dihydroorotate + NAD(+) = orotate + NADH + H(+) [RHEA:13513]
  (S)-dihydroorotate + A = orotate + AH2 [RHEA:18073]

Sub-pathway: UMP from orotate
Step 1 of 2: orotate phosphoribosyltransferase (EC 2.4.2.10). Genes: pyrE (MCMEM_1529, A0A0E3SSU6)
  orotidine 5'-phosphate + diphosphate = orotate + 5-phospho-alpha-D-ribose 1-diphosphate [RHEA:10380]
Step 2 of 2: orotidine-5'-phosphate decarboxylase (EC 4.1.1.23). Genes: pyrF (MCMEM_1489, A0A0E3SSS4)
  orotidine 5'-phosphate + H(+) = UMP + CO2 [RHEA:11596]

Not placed at a step:
Other members. Genes: pyrK (MCMEM_1676, A0A0E3X120)
